UDP-N-acetyl-alpha-D-glucosamine biosynthesis in Paenibacillus swuensis

Class: Nucleotide-sugar biosynthesis. Proteins placed by automatic annotation (unreviewed entries).

Sub-pathway: UDP-N-acetyl-alpha-D-glucosamine from N-acetyl-alpha-D-glucosamine 1-phosphate
Step 1 of 1: UDP-N-acetylglucosamine diphosphorylase (EC 2.7.7.23); glucosamine-1-phosphate N-acetyltransferase (EC 2.3.1.157). Genes: glmU (SY83_06520, A0A172TG02)
  N-acetyl-alpha-D-glucosamine 1-phosphate + UTP + H(+) = UDP-N-acetyl-alpha-D-glucosamine + diphosphate [RHEA:13509]
  alpha-D-glucosamine 1-phosphate + acetyl-CoA = N-acetyl-alpha-D-glucosamine 1-phosphate + CoA + H(+) [RHEA:13725]
